A KEGG organism pathway
Organism: Staphylococcus roterodami (Prokaryotes > Bacteria > Bacilli > Staphylococcus)
Derived from the reference map by orthology, which does not show that the pathway is active here.

Genes
- recJ (ML435_07680): single-stranded-DNA-specific exonuclease RecJ [K07462; EC 3.1.-.-]
- ssb (ML435_01590): single-stranded DNA-binding protein [K03111]
- ML435_08775: single-stranded DNA-binding protein [K03111]
- recF (ML435_00020): DNA replication/repair protein RecF [K03629]
- recO (ML435_07340): DNA repair protein RecO [K03584]
- recR (ML435_02090): recombination mediator RecR [K06187]
- recA (ML435_05915): recombinase RecA [K03553]
- polA (ML435_07925): DNA polymerase I [K02335; EC 2.7.7.7]
- ruvA (ML435_07715): Holliday junction branch migration protein RuvA [K03550]
- ruvB (ML435_07710): Holliday junction branch migration DNA helicase RuvB [K03551; EC 5.6.2.4]
- recG (ML435_05630): ATP-dependent DNA helicase RecG [K03655; EC 5.6.2.4]
- ML435_07590: ATP-dependent RecD-like DNA helicase [K03581; EC 3.1.11.5]
- ML435_07985: DNA polymerase III subunit alpha [K02337; EC 2.7.7.7]
- ML435_05810: PolC-type DNA polymerase III [K03763; EC 2.7.7.7]
- dnaN (ML435_00010): DNA polymerase III subunit beta [K02338; EC 2.7.7.7]
- dnaX (ML435_02080): DNA polymerase III subunit gamma/tau [K02343; EC 2.7.7.7]
- holA (ML435_07440): DNA polymerase III subunit delta [K02340; EC 2.7.7.7]
- ML435_02125: DNA polymerase III subunit delta' [K02341; EC 2.7.7.7]
- ML435_09375: 3'-5' exonuclease [K02342; EC 2.7.7.7]
- priA (ML435_05545): primosomal protein N' [K04066; EC 5.6.2.4]

The pathway described above: Homologous recombination - Staphylococcus roterodami
KEGG pathway srot03440
Class: Genetic Information Processing > Replication and repair

Homologous recombination (HR) is essential for the accurate repair of DNA double-strand breaks (DSBs), potentially lethal lesions. HR takes place in the late S-G2 phase of the cell cycle and involves the generation of a single-stranded region of DNA, followed by strand invasion, formation of a Holliday junction, DNA synthesis using the intact strand as a template, branch migration and resolution. It is investigated that RecA/Rad51 family proteins play a central role. The breast cancer susceptibility protein Brca2 and the RecQ helicase BLM (Bloom syndrome mutated) are tumor suppressors that maintain genome integrity, at least in part, through HR.
